Selenocysteinyl-tRNA(Sec) biosynthesis in Oligella urethralis DNF00040

Class: Aminoacyl-tRNA biosynthesis. Proteins placed by automatic annotation (unreviewed entries).

Sub-pathway: L-seryl-tRNA(Sec) from L-serine and tRNA(Sec)
Step 1 of 1: serine--tRNA ligase (EC 6.1.1.11). Genes: serS (HMPREF2130_05715, A0A095Z8F6)
  tRNA(Ser) + L-serine + ATP = L-seryl-tRNA(Ser) + AMP + diphosphate + H(+) [RHEA:12292]
  tRNA(Sec) + L-serine + ATP = L-seryl-tRNA(Sec) + AMP + diphosphate + H(+) [RHEA:42580]

Sub-pathway: selenocysteinyl-tRNA(Sec) from L-seryl-tRNA(Sec) (bacterial route)
Step 1 of 1: L-seryl-tRNA(Sec) selenium transferase (EC 2.9.1.1). Genes: selA (HMPREF2130_00725, A0A095ZDN6)
  L-seryl-tRNA(Sec) + selenophosphate + H(+) = L-selenocysteinyl-tRNA(Sec) + phosphate [RHEA:22728]
